L-serine biosynthesis in Oryza nivara

Class: Amino-acid biosynthesis. Proteins placed by automatic annotation (unreviewed entries).

Sub-pathway: L-serine from 3-phospho-D-glycerate
Step 1 of 3: phosphoglycerate dehydrogenase (EC 1.1.1.95). Genes: ONIVA02G37130 (A0A0E0GDR7), ONIVA04G26060 (A0A0E0H6Q4), ONIVA06G27460 (A0A0E0HUF0)
  (2R)-3-phosphoglycerate + NAD(+) = 3-phosphooxypyruvate + NADH + H(+) [RHEA:12641]
Step 2 of 3: phosphoserine transaminase (EC 2.6.1.52). Genes: ONIVA03G04100 (A0A0E0GH11)
  O-phospho-L-serine + 2-oxoglutarate = 3-phosphooxypyruvate + L-glutamate [RHEA:14329]
  4-(phosphooxy)-L-threonine + 2-oxoglutarate = (R)-3-hydroxy-2-oxo-4-phosphooxybutanoate + L-glutamate [RHEA:16573]
Step 3 of 3: phosphoserine phosphatase (EC 3.1.3.3). Genes: ONIVA12G13280 (A0A0E0JAP7)
  O-phospho-L-serine + H2O = L-serine + phosphate [RHEA:21208]

Not placed at a step:
Other members. Genes: ONIVA11G20320 (A0A0E0J4I2)
